L-histidine biosynthesis in Clostridium scatologenes

Class: Amino-acid biosynthesis. Proteins placed by automatic annotation (unreviewed entries).

Sub-pathway: L-histidine from 5-phospho-alpha-D-ribose 1-diphosphate
Step 1 of 9: ATP phosphoribosyltransferase (EC 2.4.2.17). Genes: hisG (CSCA_2908, A0A0E3K1I8)
  1-(5-phospho-beta-D-ribosyl)-ATP + diphosphate = 5-phospho-alpha-D-ribose 1-diphosphate + ATP [RHEA:18473]
Step 2 of 9: phosphoribosyl-ATP diphosphatase (EC 3.6.1.31). Genes: hisE (CSCA_2900, A0A0E3M766)
  1-(5-phospho-beta-D-ribosyl)-ATP + H2O = 1-(5-phospho-beta-D-ribosyl)-5'-AMP + diphosphate + H(+) [RHEA:22828]
Step 3 of 9: phosphoribosyl-AMP cyclohydrolase (EC 3.5.4.19); phosphoribosyl-ATP diphosphatase (EC 3.6.1.31). Genes: hisI (CSCA_2901, A0A0E3GRB4)
  1-(5-phospho-beta-D-ribosyl)-5'-AMP + H2O = 1-(5-phospho-beta-D-ribosyl)-5-[(5-phospho-beta-D-ribosylamino)methylideneamino]imidazole-4-carboxamide [RHEA:20049]
  1-(5-phospho-beta-D-ribosyl)-ATP + H2O = 1-(5-phospho-beta-D-ribosyl)-5'-AMP + diphosphate + H(+) [RHEA:22828]
Step 4 of 9: 1-(5-phosphoribosyl)-5-[(5-phosphoribosylamino)methylideneamino]imidazole-4-carboxamide isomerase (EC 5.3.1.16). Genes: hisA (CSCA_2904, A0A0E3JP57)
  1-(5-phospho-beta-D-ribosyl)-5-[(5-phospho-beta-D-ribosylamino)methylideneamino]imidazole-4-carboxamide = 5-[(5-phospho-1-deoxy-D-ribulos-1-ylimino)methylamino]-1-(5-phospho-beta-D-ribosyl)imidazole-4-carboxamide [RHEA:15469]
Step 5 of 9: imidazole glycerol-phosphate synthase (EC 4.3.2.10). Genes: hisF (CSCA_2902, A0A0E3K1I6)
  5-[(5-phospho-1-deoxy-D-ribulos-1-ylimino)methylamino]-1-(5-phospho-beta-D-ribosyl)imidazole-4-carboxamide + L-glutamine = D-erythro-1-(imidazol-4-yl)glycerol 3-phosphate + 5-amino-1-(5-phospho-beta-D-ribosyl)imidazole-4-carboxamide + L-glutamate + H(+) [RHEA:24793]
Step 5 of 9: imidazole glycerol-phosphate synthase (EC 4.3.2.10); glutaminase (EC 3.5.1.2). Genes: hisH (CSCA_2905, A0A0E3K0U7)
  5-[(5-phospho-1-deoxy-D-ribulos-1-ylimino)methylamino]-1-(5-phospho-beta-D-ribosyl)imidazole-4-carboxamide + L-glutamine = D-erythro-1-(imidazol-4-yl)glycerol 3-phosphate + 5-amino-1-(5-phospho-beta-D-ribosyl)imidazole-4-carboxamide + L-glutamate + H(+) [RHEA:24793]
  L-glutamine + H2O = L-glutamate + NH4(+) [RHEA:15889]
Step 6 of 9: imidazoleglycerol-phosphate dehydratase (EC 4.2.1.19). Genes: hisB (CSCA_2906, A0A0E3GRB5)
  D-erythro-1-(imidazol-4-yl)glycerol 3-phosphate = 3-(imidazol-4-yl)-2-oxopropyl phosphate + H2O [RHEA:11040]
Step 7 of 9: histidinol-phosphate transaminase (EC 2.6.1.9). Genes: hisC (CSCA_2393, A0A0E3JZ69), hisC (CSCA_2603, A0A0E3M6X5), hisC (CSCA_2903, A0A0E3M9Z0)
  L-histidinol phosphate + 2-oxoglutarate = 3-(imidazol-4-yl)-2-oxopropyl phosphate + L-glutamate [RHEA:23744]
Step 8 of 9: histidinol-phosphatase (EC 3.1.3.15). Genes: CSCA_1937 (A0A0E3JYM5), CSCA_2897 (A0A0E3M9W3)
  L-histidinol phosphate + H2O = L-histidinol + phosphate [RHEA:14465]
Step 9 of 9: histidinol dehydrogenase (EC 1.1.1.23). Genes: hisD (CSCA_2907, A0A0E3M8N6)
  L-histidinol + 2 NAD(+) + H2O = L-histidine + 2 NADH + 3 H(+) [RHEA:20641]

Not placed at a step:
Other members. Genes: hisZ (CSCA_2909, A0A0E3M6V5)
